Organism: Zea mays HP301
Source: MaizeGDB_E2P2_HP301 E2P2 pathway table (computationally predicted pathway/genome database)

Steps:
1. L-alanine + 2-oxoglutarate <=> pyruvate + L-glutamate (EC 2.6.1.2)
   enzyme: alanine transaminase, encoded by Zm00027ab028390, Zm00027ab109940, Zm00027ab118820, Zm00027ab121460, Zm00027ab122320, Zm00027ab161260, Zm00027ab227790, Zm00027ab227800, Zm00027ab303590, Zm00027ab318500, Zm00027ab332310
2. L-glutamate + H2O + NAD+ => 2-oxoglutarate + ammonium + NADH + H+ (EC 1.4.1.2)
   enzyme: glutamate dehydrogenase, encoded by Zm00027ab061110
3. pyruvate + NADH + H+ <=> (R)-lactate + NAD+ (EC 1.1.1.28)
   no enzyme is linked to this step in the database
   follows step 1

Genes (12): Zm00027ab028390, Zm00027ab109940, Zm00027ab118820, Zm00027ab121460, Zm00027ab122320, Zm00027ab161260, Zm00027ab227790, Zm00027ab227800, Zm00027ab303590, Zm00027ab318500, Zm00027ab332310, Zm00027ab061110

The pathway described above is: L-alanine degradation II (to D-lactate)

Identifier: ALACAT2-PWY
Pathway class: L-alanine Degradation
Evidence in the reference record: computational

Summary (from the reference record of this pathway):
Summary from MetaCyc: Some anaerobic bacteria can ferment amino acids. [Clostridium] propionicum can ferment L-alanine as shown in this pathway and the associated pathway link. The amino group of L-alanine is transferred to 2-oxoglutarate, resulting in the formation of pyruvate and L-glutamate. 2-oxoglutarate is regenerated by NAD-dependent glutamate dehydrogenase, producing ammonia. pyruvate is reduced to (R)-lactate ((R)-lactate), which is subsequently reduced to propanoate. Pyruvate can also be oxidized to acetate and CO2 [PMID 6586495, 12603323, 11784332]. For information about the full pathway, see L-alanine fermentation to propanoate and acetate.
